Prephenate biosynthesis in Kroppenstedtia pulmonis

Class: Metabolic intermediate biosynthesis. Proteins placed by automatic annotation (unreviewed entries).

Sub-pathway: prephenate from chorismate
Step 1 of 1: chorismate mutase (EC 5.4.99.5). Genes: aroH (GXN76_07485, A0A7D4BFD5)
  chorismate = prephenate [RHEA:13897]
